DNA damage response > base excision repair (BER) > oxoguanine DNA glycosylase (OGG1)
Oryza sativa ssp. indica, MapMan bin assignment (PLAZA 5.0)

Identifier: 14.5.2
Parent bin: DNA damage response > base excision repair (BER)

Genes assigned to this bin (1):
- OsR498G0204099800.01
